DNA replication in Parasphingorhabdus halotolerans

Class: Genetic information processing. Proteins placed by automatic annotation (unreviewed entries).

Member: ribonucleoside-diphosphate reductase (EC 1.17.4.1). Genes: HF685_07085 (A0A6H2DLS0), HF685_07090 (A0A6H2DQW7)
  a 2'-deoxyribonucleoside 5'-diphosphate + [thioredoxin]-disulfide + H2O = a ribonucleoside 5'-diphosphate + [thioredoxin]-dithiol [RHEA:23252]
